# Vitamin digestion and absorption - Trichoplusia ni (cabbage looper)
KEGG pathway tnl04977
Organism: Trichoplusia ni (cabbage looper) (Eukaryotes > Animals > Insects > Lepidoptera)
Genes are placed on KEGG's reference pathway by orthology. The organism may not use every step.
Class: Organismal Systems > Digestive system

Interactions and regulation (reference wiring, genes placed by orthology)
113508586 [CUBN] binds Amnionless.
Cyanocobalamin/Methylcobalamin/Cobamide coenzyme binds 113508586 [CUBN].

Genes
113508586: cubilin homolog [K14616]
Amnionless (113502472): protein amnionless [K18259]
MRP (113497341): multidrug resistance-associated protein 1 [K05665; EC 7.6.2.3]
